MapMan bin: Protein homeostasis > proteolysis > metallopeptidase activities > carboxypeptidase activities > M14-class carboxypeptidase (SOL)
Species: Zostera marina
Database: MapMan bin assignment (PLAZA 5.0)
Identifier: 19.4.5.7.2
Parent bin: Protein homeostasis > proteolysis > metallopeptidase activities > carboxypeptidase activities

Genes assigned to this bin (1):
- Zosma04g03490
